Biosynthesis of various plant secondary metabolites - Corynebacterium bovis
KEGG pathway cbov00999
Organism: Corynebacterium bovis (Prokaryotes > Bacteria > Actinomycetota > Corynebacterium)
The steps and any description are KEGG's general ones. This genome's genes are matched to them by orthology.
Only part of this genome's gene assignments is listed here.
Class: Metabolism > Biosynthesis of other secondary metabolites

## Reactions
- L-Methionine => S-Adenosyl-L-methionine. Orthophosphate + Diphosphate + S-Adenosyl-L-methionine <=> ATP + L-Methionine + H2O (R00177, EC 2.5.1.6). Catalysed by S-adenosylmethionine synthetase: metK (CBOVI_05385).
